A KEGG organism pathway
Organism: Niabella yanshanensis (Prokaryotes > Bacteria > Bacteroidota > Niabella)
Genes are placed on KEGG's reference pathway by orthology. The organism may not use every step.

## Reaction sequence 1
1) Phosphatidate => CDP-diacylglycerol. CTP + Phosphatidate <=> Diphosphate + CDP-diacylglycerol (R01799, EC 2.7.7.41). Catalysed by phosphatidate cytidylyltransferase: U0035_12590.
2) CDP-diacylglycerol => Phosphatidylserine. CDP-diacylglycerol + L-Serine <=> CMP + Phosphatidylserine (R01800, EC 2.7.8.8). Catalysed by CDP-diacylglycerol---serine O-phosphatidyltransferase: U0035_04695.
3) Phosphatidylserine => Phosphatidylethanolamine. Phosphatidylserine <=> Phosphatidylethanolamine + CO2 (R02055, EC 4.1.1.65). Catalysed by phosphatidylserine decarboxylase: U0035_15610.

## Further reactions
Phosphatidylcholine => Choline phosphate + 1,2-Diacyl-sn-glycerol. Phosphatidylcholine + H2O <=> 1,2-Diacyl-sn-glycerol + Choline phosphate (R01312, EC 3.1.4.3). Catalysed by phospholipase C: U0035_14440, U0035_16075.
sn-Glycero-3-phosphocholine => sn-Glycerol 3-phosphate + Choline. sn-Glycero-3-phosphocholine + H2O <=> Choline + sn-Glycerol 3-phosphate (R01030, EC 3.1.4.46). Catalysed by glycerophosphoryl diester phosphodiesterase: U0035_11205.
sn-Glycerol 3-phosphate <=> Glycerone phosphate. sn-Glycerol 3-phosphate + NAD+ <=> Glycerone phosphate + NADH + H+ (R00842, EC 1.1.1.94). Catalysed by glycerol-3-phosphate dehydrogenase (NAD(P)+): U0035_18380.
1-Acyl-sn-glycerol 3-phosphate => Phosphatidate. Phosphatidate + CoA <=> 1-Acyl-sn-glycerol 3-phosphate + Acyl-CoA (R02241, EC 2.3.1.51). Catalysed by 1-acyl-sn-glycerol-3-phosphate acyltransferase: U0035_09705, U0035_22005.
sn-Glycerol 3-phosphate <=> Glycerone phosphate. sn-Glycerol 3-phosphate + NADP+ <=> Glycerone phosphate + NADPH + H+ (R00844, EC 1.1.1.94). Catalysed by glycerol-3-phosphate dehydrogenase (NAD(P)+): U0035_18380.
sn-Glycerol 3-phosphate <=> Glycerone phosphate. sn-Glycerol 3-phosphate + FAD <=> Glycerone phosphate + FADH2 (R00848, EC 1.1.5.3). Catalysed by glycerol-3-phosphate dehydrogenase: U0035_14650.
sn-Glycerol 3-phosphate => 1-Acyl-sn-glycerol 3-phosphate. Acyl phosphate + sn-Glycerol 3-phosphate <=> 1-Acyl-sn-glycerol 3-phosphate + Orthophosphate (R12241, EC 2.3.1.275). Catalysed by acyl phosphate:glycerol-3-phosphate acyltransferase: plsY (U0035_18790).
Phosphatidylethanolamine => Ethanolamine phosphate + 1,2-Diacyl-sn-glycerol. Phosphatidylethanolamine + H2O <=> 1,2-Diacyl-sn-glycerol + Ethanolamine phosphate (R02052, EC 3.1.4.3). Catalysed by phospholipase C: U0035_14440, U0035_16075.
sn-Glycero-3-phosphoethanolamine => Ethanolamine + sn-Glycerol 3-phosphate. sn-Glycero-3-phosphoethanolamine + H2O <=> Ethanolamine + sn-Glycerol 3-phosphate (R01470, EC 3.1.4.46). Catalysed by glycerophosphoryl diester phosphodiesterase: U0035_11205.
Phosphatidylglycerol => 1,2-Diacyl-sn-glycerol + 1,2-Diacyl-sn-glycerol. Phosphatidylglycerol + H2O <=> 1,2-Diacyl-sn-glycerol + sn-Glycerol 3-phosphate (R02027, EC 3.1.4.3). Catalysed by phospholipase C: U0035_14440, U0035_16075.

Name of this pathway: Glycerophospholipid metabolism - Niabella yanshanensis
KEGG pathway nyn00564
Class: Metabolism > Lipid metabolism

## Modules complete in this genome
Phosphatidylethanolamine (PE) biosynthesis, PA => PS => PE (M00093)
